Organism: Burkholderia gladioli BSR3. Proteins placed by automatic annotation (unreviewed entries).

Member: 3-hydroxyisobutyrate dehydrogenase (EC 1.1.1.31). Genes: bgla_1g13870 (F2L9R4), bgla_2g08960 (F2LIY1)
  3-hydroxy-2-methylpropanoate + NAD(+) = 2-methyl-3-oxopropanoate + NADH + H(+) [RHEA:17681]

Pathway: L-valine degradation (amino-acid degradation) in Burkholderia gladioli BSR3.
